AGORA2 Roseomonas mucosa ATCC BAA 692: Pentose and glucuronate interconversions
Organism: Roseomonas mucosa ATCC BAA 692
12 reactions and 14 genes.

- 2,5-Dioxopentanoate + H2O + NADP+ ⇌ 2-Oxoglutarate + 2 H+ + NADPH in the cytosol. 2,5-dioxopentanoate:NADP+ 5-oxidoreductase (EC 1.2.1.3, 1.2.1.26), encoded by g.242544.CDS.2097 or g.242544.CDS.3725.
- D-ribulose 5-phosphate(2-) ⇌ D-Arabinose 5-phosphate in the cytosol. arabinose-5-phosphate isomerase (EC 5.3.1.13), encoded by g.242544.CDS.2699.
- D-Arabinose + ATP ⇌ ADP + D-Arabinose 5-phosphate + H+ in the cytosol. ATP:D-arabinose 5-phosphotransferase, encoded by g.242544.CDS.1792.
- L-arabinose ⇌ L-Ribulose in the cytosol. L-arabinose isomerase (EC 5.3.1.4), encoded by g.242544.CDS.3132.
- D-ribose ⇌ D-ribulose in the cytosol. D ribose aldose ketose isomerase, encoded by g.242544.CDS.1526.
- D-Mannonate + NAD+ ⇌ D-Fructuronate + H+ + NADH in the cytosol. Mannonate oxidoreductase (EC 1.1.1.57), encoded by g.242544.CDS.1241.
- D-Mannonate → 2-Dehydro-3-deoxy-D-gluconate + H2O in the cytosol. D-mannonate hydrolyase (EC 4.2.1.8), encoded by g.242544.CDS.3330.
- 2-Dehydro-3-deoxy-D-gluconate + ATP → 2-Dehydro-3-deoxy-D-gluconate 6-phosphate + ADP + H+ in the cytosol. 2-dehydro-3-deoxygluconokinase (EC 2.7.1.178, 2.7.1.45), encoded by g.242544.CDS.1711.
- L-Ribulose 5-phosphate ⇌ D-xylulose 5-phosphate(2-) in the cytosol. L-ribulose-phosphate 4-epimerase (EC 5.1.3.4), no gene assigned.
- H2O + 2 NAD+ + UDPglucose ⇌ 3 H+ + 2 NADH + UDP-D-glucuronate in the cytosol. UDPglucoseNAD+ oxidoreductase (EC 1.1.1.22), encoded by g.242544.CDS.4371 or g.242544.CDS.431.
- aldehydo-D-xylose ⇌ D-xylulose in the cytosol. xylose isomerase (EC 5.3.1.5), encoded by g.242544.CDS.1237 or g.242544.CDS.2137.
- D-Xylonate → 2-Dehydro-3-deoxy-D-xylonate + H2O in the cytosol. D-Xylonate hydro-lyase (EC 4.2.1.82), encoded by g.242544.CDS.2183 or g.242544.CDS.2183.

Genes: g.242544.CDS.2097, g.242544.CDS.3725, g.242544.CDS.2699, g.242544.CDS.1792, g.242544.CDS.3132, g.242544.CDS.1711, g.242544.CDS.1526, g.242544.CDS.1241, g.242544.CDS.3330, g.242544.CDS.4371, g.242544.CDS.431, g.242544.CDS.1237, g.242544.CDS.2137, g.242544.CDS.2183